L-arabinose degradation via L-ribulose in Duncaniella muris

Class: Carbohydrate degradation. Proteins placed by automatic annotation (unreviewed entries).

Sub-pathway: D-xylulose 5-phosphate from L-arabinose (bacterial route)
Step 1 of 3: L-arabinose isomerase (EC 5.3.1.4). Genes: araA (C5O23_09655, A0A2V1ILP4)
  beta-L-arabinopyranose = L-ribulose [RHEA:14821]
